Pathway: Integrated stress response (ISR) signaling pathway - Metapseudomonas resinovorans
KEGG pathway pre04156
Organism: Metapseudomonas resinovorans (Prokaryotes > Bacteria > other Gammaproteobacteria > Metapseudomonas)
Genes are placed on KEGG's reference pathway by orthology. The organism may not use every step.
Class: Cellular Processes > Cell growth and death

Genes
htpG (PCA10_21800): chaperone protein HtpG [K04079]
PCA10_t0040: tRNA-Met [K14230]
PCA10_t0560: tRNA-Met [K14230]
PCA10_t0570: tRNA-Met [K14230]
PCA10_t0600: tRNA-Met [K14230]
PCA10_t0650: tRNA-Met [K14230]
dnaK (PCA10_49270): chaperone protein DnaK [K04043]
groL (PCA10_46990): 60 kDa chaperonin [K04077; EC 5.6.1.7]
PCA10_22200: hypothetical protein [K07232; EC 4.3.2.7]
PCA10_40860: ChaC-like protein [K07232; EC 4.3.2.7]
